One subsystem of EMBL GEMs Cyclobacterium qasimii M12 11B, a genome-scale metabolic model of Cyclobacterium qasimii M12 11B: 12 reactions and 4 genes.
The model file names no subsystems; reactions are grouped by the subsystem or pathway that their identifiers have in BiGG, VMH, KEGG or MetaCyc, so a group may be only a fragment of its pathway.

reaction | equation | compartment | EC | gene rule | PMID
N-Acetylneuraminate pyruvate-lyase | N-Acetyl-D-mannosamine + H2O + Phosphoenolpyruvate -> N-Acetylneuraminate + Phosphate | cytosol | 2.5.1.56 | - | -
Murein D,D-carboxypeptidase (murein5p3p) (periplasm) | H2O + Two linked disacharide pentapeptide and tripeptide murein units (uncrosslinked, middle of chain) -> D-Alanine + Two linked disacharide tetrapeptide and tripeptide murein units (uncrosslinked, middle of chain) | periplasm | 3.4.16.4 | WP_020891814.1 | -
Murein polymerizing transglycosylase | 2 Undecaprenyl-diphospho-N-acetylmuramoyl-(N-acetylglucosamine)-L-ala-D-glu-meso-2,6-diaminopimeloyl-D-ala-D-ala [cytosol] -> 2 H+ [cytosol] + 2 Undecaprenyl diphosphate [cytosol] + Two linked disacharide pentapeptide murein units (uncrosslinked, middle of chain) [periplasm] | several | - | WP_020889029.1 | -
Murein crosslinking transpeptidase 1A:(A2pm->D-ala) (periplasm) | Two linked disacharide pentapeptide murein units (uncrosslinked, middle of chain) -> D-Alanine + Two disacharide linked murein units, pentapeptide crosslinked tetrapeptide (A2pm->D-ala) (middle of chain) | periplasm | - | WP_020889029.1 or WP_020891906.1 | -
Murein D,D-carboxypeptidase (murein5px4p) (periplasm) | H2O + Two disacharide linked murein units, pentapeptide crosslinked tetrapeptide (A2pm->D-ala) (middle of chain) -> D-Alanine + Two disacharide linked murein units, tetrapeptide corsslinked tetrapeptide (A2pm->D-ala) (middle of chain) | periplasm | 3.4.16.4 | WP_020891814.1 | -
Murein crosslinking transpeptidase 1B:(A2pm->A2pm) (periplasm) | Two linked disacharide pentapeptide murein units (uncrosslinked, middle of chain) -> D-Alanyl-D-alanine + Two disacharide linked murein units, pentapeptide corsslinked tripeptide (A2pm->A2pm) (middle of chain) | periplasm | - | WP_020889029.1 or WP_020891906.1 | -
Murein L,D-carboxypeptidase (murein5px3p) (periplasm) | H2O + Two disacharide linked murein units, pentapeptide corsslinked tripeptide (A2pm->A2pm) (middle of chain) -> D-Alanyl-D-alanine + Two disacharide linked murein units, tripeptide crosslinked tripeptide (A2pm->A2pm) (middle of chain) | periplasm | 3.4.17.13 | - | -
Murein D,D-carboxypeptidase (murein5p5p) (periplasm) | H2O + Two linked disacharide pentapeptide murein units (uncrosslinked, middle of chain) -> D-Alanine + Two linked disacharide pentapeptide and tetrapeptide murein units (uncrosslinked, middle of chain) | periplasm | 3.4.16.4 | WP_020891814.1 | -
Murein D,D-carboxypeptidase (murein5p4p) (periplasm) | H2O + Two linked disacharide pentapeptide and tetrapeptide murein units (uncrosslinked, middle of chain) -> D-Alanine + Two linked disacharide tetrapeptide murein units (uncrosslinked, middle of chain) | periplasm | 3.4.16.4 | WP_020891814.1 | -
Murein polymerizing transglycosylase 2 (three linked units) | Undecaprenyl-diphospho-N-acetylmuramoyl-(N-acetylglucosamine)-L-ala-D-glu-meso-2,6-diaminopimeloyl-D-ala-D-ala [cytosol] + Two linked disacharide pentapeptide murein units (uncrosslinked, middle of chain) [periplasm] -> H+ [cytosol] + Undecaprenyl diphosphate [cytosol] + Three linked disacharide pentapeptide murein units (uncrosslinked, middle of chain) [periplasm] | several | - | WP_020889029.1 or WP_020893145.1 | -
Murein crosslinking transpeptidase 1A:(A2pm->D-ala) (periplasm) | Three linked disacharide pentapeptide murein units (uncrosslinked, middle of chain) -> 2 D-Alanine + Three disacharide linked murein units (pentapeptide crosslinked tetrapeptide (A2pm->D-ala) tetrapeptide corsslinked tetrapeptide (A2pm->D-ala)) (middle of chain) | periplasm | - | WP_020889029.1 or WP_020891906.1 | -
Murein D,D-carboxypeptidase (murein5px4px4p) (periplasm) | H2O + Three disacharide linked murein units (pentapeptide crosslinked tetrapeptide (A2pm->D-ala) tetrapeptide corsslinked tetrapeptide (A2pm->D-ala)) (middle of chain) -> D-Alanine + Three disacharide linked murein units (tetrapeptide crosslinked tetrapeptide (A2pm->D-ala) & tetrapeptide corsslinked tetrapeptide (A2pm->D-ala)) (middle of chain) | periplasm | 3.4.16.4 | WP_020891814.1 | -

Subsystem: Murein Biosynthesis